L-proline degradation into L-glutamate in Ehrlichia chaffeensis str. Arkansas

Class: Amino-acid degradation. Proteins placed by automatic annotation (unreviewed entries).

Sub-pathway: L-glutamate from L-proline
Step 2 of 2: L-glutamate gamma-semialdehyde dehydrogenase (EC 1.2.1.88); proline dehydrogenase (EC 1.5.5.2). Genes: putA (ECH_0667, Q2GGF8)
  L-glutamate 5-semialdehyde + NAD(+) + H2O = L-glutamate + NADH + 2 H(+) [RHEA:30235]
  L-proline + a quinone = (S)-1-pyrroline-5-carboxylate + a quinol + H(+) [RHEA:23784]
